Organism: Homo sapiens
Evidence: text mining, prediction, high-throughput screens or automatic expansion of pathway diagrams; not curated as such by hand

Text-mined or predicted regulation:
1. Transcription factors without a cited paper, each regulates transcription of [this gene product]: CEBPA, CTCF, E2F4, FOS, PRDM14, TFAP2C [PAZAR, DoRothEA confidence D]

Target: SLC66A3
Identifier: Q8N755
Protein name: Solute carrier family 66 member 3